L-proline biosynthesis in Juglans regia

Class: Amino-acid biosynthesis. Proteins placed by automatic annotation (unreviewed entries).

Sub-pathway: L-glutamate 5-semialdehyde from L-glutamate
Step 2 of 2: glutamate-5-semialdehyde dehydrogenase (EC 1.2.1.41); glutamate 5-kinase (EC 2.7.2.11). Genes: LOC108982231 (A0A2I4DPK8), LOC108990701 (A0A2I4ELL1), LOC109004862 (A0A2I4G5G2)
  L-glutamate 5-semialdehyde + phosphate + NADP(+) = L-glutamyl 5-phosphate + NADPH + H(+) [RHEA:19541]
  L-glutamate + ATP = L-glutamyl 5-phosphate + ADP [RHEA:14877]

Sub-pathway: L-glutamate 5-semialdehyde from L-ornithine
Step 1 of 1: ornithine aminotransferase (EC 2.6.1.13). Genes: LOC108990262 (A0A2I4EJY5), LOC109011059 (A0A2I4GUQ9)
  a 2-oxocarboxylate + L-ornithine = L-glutamate 5-semialdehyde + an L-alpha-amino acid [RHEA:13877]

Sub-pathway: L-proline from L-glutamate 5-semialdehyde
Step 1 of 1: pyrroline-5-carboxylate reductase (EC 1.5.1.2). Genes: LOC108988414 (A0A2I4ECU5)
  L-proline + NADP(+) = (S)-1-pyrroline-5-carboxylate + NADPH + 2 H(+) [RHEA:14109]
  L-proline + NAD(+) = (S)-1-pyrroline-5-carboxylate + NADH + 2 H(+) [RHEA:14105]
